Organism: Oryza barthii
Source: PlantRegMap (part 4 of 6)
Method: promoter scan with the factor's binding motif, no further support

Genes with the motif in their promoter, continued:
OBART05G17560, OBART05G17570, OBART05G17590, OBART05G17600, OBART05G17610, OBART05G17620, OBART05G17680, OBART05G17690, OBART05G17710, OBART05G17730, OBART05G17740, OBART05G17780, OBART05G17800, OBART05G17830, OBART05G17870, OBART05G17900, OBART05G17960, OBART05G18000, OBART05G18010, OBART05G18040, OBART05G18070, OBART05G18080, OBART05G18110, OBART05G18120, OBART05G18160,
OBART05G18170, OBART05G18210, OBART05G18220, OBART05G18250, OBART05G18280, OBART05G18310, OBART05G18320, OBART05G18410, OBART05G18430, OBART05G18440, OBART05G18450, OBART05G18510, OBART05G18550, OBART05G18560, OBART05G18580, OBART05G18590, OBART05G18640, OBART05G18660, OBART05G18690, OBART05G18710, OBART05G18720, OBART05G18730, OBART05G18750, OBART05G18770, OBART05G18800,
OBART05G18820, OBART05G18830, OBART05G18880, OBART05G18910, OBART05G19000, OBART05G19010, OBART05G19020, OBART05G19050, OBART05G19090, OBART05G19110, OBART05G19120, OBART05G19130, OBART05G19160, OBART05G19170, OBART05G19200, OBART05G19220, OBART05G19230, OBART05G19290, OBART05G19310, OBART05G19330, OBART05G19360, OBART05G19390, OBART05G19430, OBART05G19450, OBART05G19490,
OBART05G19530, OBART05G19540, OBART05G19590, OBART05G19610, OBART05G19650, OBART05G19680, OBART05G19710, OBART05G19790, OBART05G19840, OBART05G19850, OBART05G19860, OBART05G19880, OBART05G19910, OBART05G19940, OBART05G19950, OBART05G19980, OBART05G19990, OBART05G20040, OBART05G20180, OBART05G20210, OBART05G20230, OBART05G20250, OBART05G20260, OBART05G20280, OBART05G20290,
OBART05G20310, OBART05G20320, OBART05G20360, OBART05G20390, OBART05G20410, OBART05G20420, OBART05G20480, OBART05G20490, OBART05G20530, OBART05G20580, OBART05G20600, OBART05G20640, OBART05G20650, OBART05G20720, OBART05G20730, OBART05G20740, OBART05G20770, OBART05G20810, OBART05G20820, OBART05G20870, OBART05G20910, OBART05G20940, OBART05G20980, OBART05G21040, OBART05G21050,
OBART05G21120, OBART05G21190, OBART05G21210, OBART05G21270, OBART05G21290, OBART05G21310, OBART05G21320, OBART05G21330, OBART05G21360, OBART05G21410, OBART05G21440, OBART05G21520, OBART05G21550, OBART05G21560, OBART05G21570, OBART05G21580, OBART05G21600, OBART05G21610, OBART05G21620, OBART05G21650, OBART05G21660, OBART05G21710, OBART05G21750, OBART05G21770, OBART05G21790,
OBART05G21810, OBART05G21820, OBART05G21830, OBART05G21840, OBART05G21850, OBART05G21880, OBART05G21930, OBART05G21960, OBART05G22010, OBART05G22070, OBART05G22100, OBART05G22170, OBART05G22200, OBART05G22220, OBART05G22240, OBART05G22270, OBART05G22280, OBART05G22300, OBART05G22310, OBART05G22370, OBART05G22430, OBART05G22440, OBART05G22490, OBART05G22500, OBART05G22530,
OBART05G22540, OBART05G22580, OBART05G22630, OBART05G22700, OBART05G22710, OBART05G22720, OBART05G22740, OBART05G22750, OBART05G22770, OBART05G22810, OBART05G22820, OBART05G22890, OBART05G22910, OBART05G22950, OBART05G22990, OBART05G23020, OBART05G23030, OBART05G23060, OBART05G23080, OBART05G23100, OBART05G23240, OBART05G23270, OBART05G23340, OBART05G23370, OBART05G23390,
OBART05G23400, OBART05G23410, OBART05G23470, OBART05G23480, OBART05G23510, OBART05G23520, OBART05G23540, OBART05G23550, OBART05G23570, OBART05G23590, OBART05G23620, OBART05G23630, OBART05G23650, OBART05G23660, OBART05G23760, OBART05G23770, OBART05G23850, OBART05G23860, OBART05G23910, OBART05G23920, OBART05G23950, OBART05G23960, OBART05G24010, OBART05G24020, OBART05G24040,
OBART05G24110, OBART05G24160, OBART05G24180, OBART05G24210, OBART05G24220, OBART05G24260, OBART05G24310, OBART05G24370, OBART05G24410, OBART05G24480, OBART05G24490, OBART05G24530, OBART05G24580, OBART05G24620, OBART05G24680, OBART05G24690, OBART05G24700, OBART05G24710, OBART05G24740, OBART05G24770, OBART05G24780, OBART05G24790, OBART05G24800, OBART05G24820, OBART05G24830,
OBART05G24840, OBART05G24870, OBART05G24900, OBART05G24920, OBART05G24930, OBART05G24940, OBART05G24950, OBART05G24960, OBART05G25010, OBART05G25030, OBART05G25040, OBART05G25060, OBART05G25100, OBART05G25120, OBART05G25140, OBART05G25160, OBART05G25180, OBART05G25220, OBART05G25230, OBART05G25250, OBART05G25280, OBART05G25310, OBART05G25320, OBART05G25330, OBART05G25340,
OBART05G25370, OBART05G25380, OBART05G25390, OBART05G25420, OBART05G25470, OBART05G25480, OBART05G25510, OBART05G25560, OBART05G25590, OBART05G25610, OBART05G25690, OBART05G25700, OBART05G25730, OBART05G25740, OBART05G25780, OBART05G25790, OBART05G25820, OBART05G25840, OBART05G25850, OBART05G25860, OBART05G25920, OBART05G25930, OBART05G25950, OBART05G25960, OBART05G25980,
OBART05G25990, OBART05G26020, OBART05G26030, OBART05G26050, OBART05G26070, OBART05G26080, OBART05G26100, OBART05G26110, OBART05G26120, OBART05G26160, OBART05G26180, OBART05G26190, OBART05G26200, OBART05G26210, OBART05G26220, OBART05G26240, OBART05G26330, OBART05G26410, OBART05G26440, OBART05G26450, OBART05G26490, OBART05G26500, OBART05G26520, OBART05G26530, OBART05G26560,
OBART05G26570, OBART05G26590, OBART05G26630, OBART05G26650, OBART05G26660, OBART05G26670, OBART05G26690, OBART05G26770, OBART05G26800, OBART05G26810, OBART05G26840, OBART05G26860, OBART05G26870, OBART05G26880, OBART05G26940, OBART05G26970, OBART05G26980, OBART05G27000, OBART05G27020, OBART05G27060, OBART05G27070, OBART05G27080, OBART05G27100, OBART05G27110, OBART05G27140,
OBART05G27160, OBART05G27170, OBART05G27240, OBART05G27250, OBART05G27310, OBART05G27320, OBART05G27370, OBART05G27410, OBART05G27430, OBART05G27450, OBART05G27460, OBART05G27500, OBART05G27520, OBART05G27530, OBART05G27540, OBART05G27550, OBART05G27580, OBART05G27630, OBART05G27640, OBART05G27700, OBART05G27750, OBART05G27770, OBART05G27830, OBART05G27870, OBART05G27910,
OBART05G27950, OBART05G27970, OBART05G27990, OBART05G28030, OBART05G28040, OBART05G28060, OBART05G28080, OBART05G28110, OBART05G28170, OBART05G28200, OBART05G28220, OBART05G28230, OBART05G28280, OBART05G28290, OBART05G28320, OBART06G00020, OBART06G00130, OBART06G00160, OBART06G00220, OBART06G00320, OBART06G00340, OBART06G00470, OBART06G00530, OBART06G00550, OBART06G00560,
OBART06G00570, OBART06G00590, OBART06G00600, OBART06G00660, OBART06G00680, OBART06G00700, OBART06G00740, OBART06G00770, OBART06G00830, OBART06G00850, OBART06G00890, OBART06G00900, OBART06G00940, OBART06G00980, OBART06G01000, OBART06G01020, OBART06G01030, OBART06G01070, OBART06G01110, OBART06G01120, OBART06G01140, OBART06G01180, OBART06G01200, OBART06G01230, OBART06G01280,
OBART06G01340, OBART06G01400, OBART06G01410, OBART06G01440, OBART06G01460, OBART06G01490, OBART06G01500, OBART06G01530, OBART06G01630, OBART06G01660, OBART06G01730, OBART06G01770, OBART06G01790, OBART06G01830, OBART06G01850, OBART06G01870, OBART06G01880, OBART06G01900, OBART06G01910, OBART06G01970, OBART06G02050, OBART06G02090, OBART06G02120, OBART06G02150, OBART06G02190,
OBART06G02200, OBART06G02210, OBART06G02280, OBART06G02310, OBART06G02320, OBART06G02330, OBART06G02340, OBART06G02360, OBART06G02380, OBART06G02390, OBART06G02410, OBART06G02420, OBART06G02440, OBART06G02450, OBART06G02470, OBART06G02480, OBART06G02500, OBART06G02580, OBART06G02600, OBART06G02650, OBART06G02700, OBART06G02800, OBART06G02810, OBART06G02830, OBART06G02860,
OBART06G02940, OBART06G02960, OBART06G03030, OBART06G03050, OBART06G03070, OBART06G03080, OBART06G03170, OBART06G03180, OBART06G03240, OBART06G03250, OBART06G03260, OBART06G03270, OBART06G03280, OBART06G03320, OBART06G03340, OBART06G03350, OBART06G03390, OBART06G03480, OBART06G03490, OBART06G03570, OBART06G03590, OBART06G03640, OBART06G03670, OBART06G03680, OBART06G03730,
OBART06G03770, OBART06G03880, OBART06G03890, OBART06G03940, OBART06G03950, OBART06G03990, OBART06G04000, OBART06G04010, OBART06G04030, OBART06G04060, OBART06G04090, OBART06G04100, OBART06G04130, OBART06G04140, OBART06G04160, OBART06G04170, OBART06G04200, OBART06G04210, OBART06G04230, OBART06G04240, OBART06G04250, OBART06G04270, OBART06G04290, OBART06G04340, OBART06G04350,
OBART06G04360, OBART06G04450, OBART06G04460, OBART06G04480, OBART06G04520, OBART06G04530, OBART06G04550, OBART06G04560, OBART06G04570, OBART06G04580, OBART06G04610, OBART06G04630, OBART06G04670, OBART06G04680, OBART06G04690, OBART06G04710, OBART06G04720, OBART06G04730, OBART06G04740, OBART06G04750, OBART06G04760, OBART06G04770, OBART06G04780, OBART06G04830, OBART06G04840,
OBART06G04850, OBART06G04860, OBART06G04890, OBART06G04910, OBART06G04930, OBART06G04950, OBART06G04980, OBART06G05030, OBART06G05050, OBART06G05070, OBART06G05100, OBART06G05130, OBART06G05140, OBART06G05150, OBART06G05160, OBART06G05170, OBART06G05210, OBART06G05230, OBART06G05250, OBART06G05260, OBART06G05270, OBART06G05280, OBART06G05290, OBART06G05330, OBART06G05340,
OBART06G05350, OBART06G05400, OBART06G05410, OBART06G05420, OBART06G05440, OBART06G05450, OBART06G05470, OBART06G05480, OBART06G05490, OBART06G05500, OBART06G05570, OBART06G05590, OBART06G05610, OBART06G05620, OBART06G05640, OBART06G05660, OBART06G05690, OBART06G05730, OBART06G05780, OBART06G05810, OBART06G05870, OBART06G05880, OBART06G05890, OBART06G05920, OBART06G05960,
OBART06G06080, OBART06G06090, OBART06G06110, OBART06G06120, OBART06G06130, OBART06G06140, OBART06G06170, OBART06G06200, OBART06G06210, OBART06G06240, OBART06G06250, OBART06G06290, OBART06G06300, OBART06G06310, OBART06G06320, OBART06G06340, OBART06G06350, OBART06G06360, OBART06G06410, OBART06G06440, OBART06G06460, OBART06G06480, OBART06G06500, OBART06G06560, OBART06G06600,
OBART06G06610, OBART06G06650, OBART06G06670, OBART06G06700, OBART06G06710, OBART06G06720, OBART06G06730, OBART06G06750, OBART06G06790, OBART06G06830, OBART06G06840, OBART06G06880, OBART06G06930, OBART06G06950, OBART06G06960, OBART06G06980, OBART06G06990, OBART06G07010, OBART06G07020, OBART06G07120, OBART06G07130, OBART06G07140, OBART06G07150, OBART06G07160, OBART06G07200,
OBART06G07230, OBART06G07250, OBART06G07270, OBART06G07300, OBART06G07310, OBART06G07320, OBART06G07330, OBART06G07370, OBART06G07380, OBART06G07410, OBART06G07420, OBART06G07430, OBART06G07450, OBART06G07460, OBART06G07480, OBART06G07490, OBART06G07500, OBART06G07530, OBART06G07560, OBART06G07600, OBART06G07640, OBART06G07680, OBART06G07690, OBART06G07720, OBART06G07750,
OBART06G07760, OBART06G07780, OBART06G07880, OBART06G07920, OBART06G07950, OBART06G07960, OBART06G07970, OBART06G08010, OBART06G08050, OBART06G08070, OBART06G08080, OBART06G08100, OBART06G08110, OBART06G08150, OBART06G08170, OBART06G08180, OBART06G08190, OBART06G08210, OBART06G08320, OBART06G08340, OBART06G08360, OBART06G08370, OBART06G08380, OBART06G08440, OBART06G08470,
OBART06G08530, OBART06G08540, OBART06G08580, OBART06G08590, OBART06G08600, OBART06G08620, OBART06G08630, OBART06G08650, OBART06G08670, OBART06G08700, OBART06G08710, OBART06G08720, OBART06G08730, OBART06G08750, OBART06G08760, OBART06G08790, OBART06G08880, OBART06G08920, OBART06G08970, OBART06G08980, OBART06G08990, OBART06G09120, OBART06G09160, OBART06G09230, OBART06G09250,
OBART06G09260, OBART06G09270, OBART06G09280, OBART06G09300, OBART06G09340, OBART06G09350, OBART06G09380, OBART06G09410, OBART06G09470, OBART06G09480, OBART06G09500, OBART06G09510, OBART06G09530, OBART06G09540, OBART06G09550, OBART06G09650, OBART06G09680, OBART06G09690, OBART06G09710, OBART06G09720, OBART06G09770, OBART06G09790, OBART06G09810, OBART06G09840, OBART06G09850,
OBART06G09860, OBART06G09880, OBART06G09910, OBART06G09920, OBART06G09950, OBART06G09960, OBART06G09980, OBART06G10010, OBART06G10040, OBART06G10070, OBART06G10080, OBART06G10130, OBART06G10140, OBART06G10160, OBART06G10180, OBART06G10200, OBART06G10210, OBART06G10220, OBART06G10270, OBART06G10300, OBART06G10320, OBART06G10350, OBART06G10370, OBART06G10390, OBART06G10420,
OBART06G10450, OBART06G10460, OBART06G10530, OBART06G10540, OBART06G10550, OBART06G10630, OBART06G10640, OBART06G10730, OBART06G10750, OBART06G10760, OBART06G10800, OBART06G10820, OBART06G10870, OBART06G10900, OBART06G10970, OBART06G10980, OBART06G11000, OBART06G11010, OBART06G11020, OBART06G11060, OBART06G11110, OBART06G11120, OBART06G11130, OBART06G11170, OBART06G11180,
OBART06G11200, OBART06G11210, OBART06G11270, OBART06G11310, OBART06G11320, OBART06G11330, OBART06G11350, OBART06G11400, OBART06G11410, OBART06G11480, OBART06G11550, OBART06G11560, OBART06G11620, OBART06G11660, OBART06G11670, OBART06G11700, OBART06G11720, OBART06G11760, OBART06G11800, OBART06G11810, OBART06G11860, OBART06G11870, OBART06G11890, OBART06G11940, OBART06G11950,
OBART06G12010, OBART06G12040, OBART06G12070, OBART06G12080, OBART06G12150, OBART06G12200, OBART06G12250, OBART06G12260, OBART06G12270, OBART06G12280, OBART06G12350, OBART06G12360, OBART06G12380, OBART06G12500, OBART06G12640, OBART06G12650, OBART06G12660, OBART06G12670, OBART06G12760, OBART06G12780, OBART06G12790, OBART06G12820, OBART06G12840, OBART06G12900, OBART06G12910,
OBART06G12930, OBART06G12950, OBART06G12980, OBART06G13010, OBART06G13020, OBART06G13040, OBART06G13050, OBART06G13070, OBART06G13110, OBART06G13130, OBART06G13150, OBART06G13290, OBART06G13320, OBART06G13350, OBART06G13380, OBART06G13470, OBART06G13480, OBART06G13510, OBART06G13530, OBART06G13550, OBART06G13640, OBART06G13650, OBART06G13670, OBART06G13690, OBART06G13810,
OBART06G13870, OBART06G13940, OBART06G14000, OBART06G14040, OBART06G14100, OBART06G14170, OBART06G14200, OBART06G14220, OBART06G14240, OBART06G14280, OBART06G14350, OBART06G14370, OBART06G14570, OBART06G14600, OBART06G14620, OBART06G14630, OBART06G14640, OBART06G14730, OBART06G14750, OBART06G14770, OBART06G14850, OBART06G14880, OBART06G14900, OBART06G14990, OBART06G15020,
OBART06G15070, OBART06G15080, OBART06G15110, OBART06G15120, OBART06G15190, OBART06G15220, OBART06G15250, OBART06G15270, OBART06G15280, OBART06G15290, OBART06G15300, OBART06G15320, OBART06G15410, OBART06G15570, OBART06G15610, OBART06G15640, OBART06G15720, OBART06G15730, OBART06G15740, OBART06G15790, OBART06G15800, OBART06G15870, OBART06G15880, OBART06G15890, OBART06G15930,
OBART06G16060, OBART06G16080, OBART06G16090, OBART06G16110, OBART06G16120, OBART06G16140, OBART06G16150, OBART06G16160, OBART06G16170, OBART06G16210, OBART06G16230, OBART06G16280, OBART06G16330, OBART06G16360, OBART06G16370, OBART06G16380, OBART06G16440, OBART06G16450, OBART06G16500, OBART06G16510, OBART06G16540, OBART06G16640, OBART06G16660, OBART06G16690, OBART06G16750,
OBART06G16780, OBART06G16850, OBART06G16890, OBART06G16900, OBART06G16950, OBART06G16960, OBART06G16970, OBART06G16980, OBART06G17130, OBART06G17170, OBART06G17180, OBART06G17190, OBART06G17220, OBART06G17230, OBART06G17300, OBART06G17330, OBART06G17340, OBART06G17380, OBART06G17430, OBART06G17440, OBART06G17450, OBART06G17460, OBART06G17500, OBART06G17510, OBART06G17520,
OBART06G17530, OBART06G17610, OBART06G17720, OBART06G17750, OBART06G17820, OBART06G17830, OBART06G17840, OBART06G17860, OBART06G17880, OBART06G17900, OBART06G17930, OBART06G18000, OBART06G18010, OBART06G18050, OBART06G18110, OBART06G18130, OBART06G18140, OBART06G18180, OBART06G18190, OBART06G18200, OBART06G18220, OBART06G18230, OBART06G18240, OBART06G18250, OBART06G18280,
OBART06G18290, OBART06G18310, OBART06G18340, OBART06G18360, OBART06G18370, OBART06G18490, OBART06G18520, OBART06G18530, OBART06G18550, OBART06G18570, OBART06G18600, OBART06G18620, OBART06G18640, OBART06G18670, OBART06G18730, OBART06G18770, OBART06G18780, OBART06G18790, OBART06G18840, OBART06G18890, OBART06G18950, OBART06G19030, OBART06G19090, OBART06G19140, OBART06G19160,
OBART06G19290, OBART06G19340, OBART06G19530, OBART06G19560, OBART06G19630, OBART06G19640, OBART06G19690, OBART06G19730, OBART06G19750, OBART06G19780, OBART06G19800, OBART06G19810, OBART06G19900, OBART06G19930, OBART06G19940, OBART06G19950, OBART06G19980, OBART06G19990, OBART06G20000, OBART06G20010, OBART06G20020, OBART06G20050, OBART06G20060, OBART06G20140, OBART06G20170,
OBART06G20180, OBART06G20200, OBART06G20260, OBART06G20280, OBART06G20300, OBART06G20320, OBART06G20330, OBART06G20340, OBART06G20350, OBART06G20420, OBART06G20430, OBART06G20450, OBART06G20480, OBART06G20520, OBART06G20530, OBART06G20550, OBART06G20670, OBART06G20720, OBART06G20740, OBART06G20750, OBART06G20770, OBART06G20800, OBART06G20810, OBART06G20890, OBART06G20920,
OBART06G20930, OBART06G20940, OBART06G20950, OBART06G20960, OBART06G21040, OBART06G21070, OBART06G21080, OBART06G21100, OBART06G21120, OBART06G21150, OBART06G21170, OBART06G21240, OBART06G21260, OBART06G21270, OBART06G21310, OBART06G21330, OBART06G21340, OBART06G21360, OBART06G21380, OBART06G21400, OBART06G21440, OBART06G21450, OBART06G21480, OBART06G21500, OBART06G21510,
OBART06G21630, OBART06G21640, OBART06G21670, OBART06G21680, OBART06G21760, OBART06G21770, OBART06G21780, OBART06G21810, OBART06G21830, OBART06G21850, OBART06G21920, OBART06G21950, OBART06G21960, OBART06G21980, OBART06G21990, OBART06G22000, OBART06G22010, OBART06G22020, OBART06G22050, OBART06G22140, OBART06G22150, OBART06G22190, OBART06G22200, OBART06G22210, OBART06G22220,
OBART06G22230, OBART06G22250, OBART06G22260, OBART06G22300, OBART06G22310, OBART06G22320, OBART06G22390, OBART06G22480, OBART06G22490, OBART06G22500, OBART06G22520, OBART06G22550, OBART06G22600, OBART06G22610, OBART06G22620, OBART06G22640, OBART06G22650, OBART06G22700, OBART06G22730, OBART06G22740, OBART06G22770, OBART06G22780, OBART06G22790, OBART06G22820, OBART06G22830,
OBART06G22850, OBART06G22910, OBART06G22930, OBART06G22970, OBART06G23000, OBART06G23010, OBART06G23020, OBART06G23060, OBART06G23080, OBART06G23090, OBART06G23100, OBART06G23120, OBART06G23200, OBART06G23240, OBART06G23270, OBART06G23290, OBART06G23300, OBART06G23310, OBART06G23340, OBART06G23350, OBART06G23370, OBART06G23410, OBART06G23430, OBART06G23460, OBART06G23500,
OBART06G23510, OBART06G23530, OBART06G23560, OBART06G23570, OBART06G23580, OBART06G23650, OBART06G23660, OBART06G23670, OBART06G23780, OBART06G23790, OBART06G23820, OBART06G23850, OBART06G23870, OBART06G23880, OBART06G23900, OBART06G23910, OBART06G23940, OBART06G23990, OBART06G24020, OBART06G24030, OBART06G24040, OBART06G24050, OBART06G24080, OBART06G24120, OBART06G24130,
OBART06G24240, OBART06G24280, OBART06G24310, OBART06G24340, OBART06G24350, OBART06G24360, OBART06G24380, OBART06G24390, OBART06G24400, OBART06G24450, OBART06G24470, OBART06G24490, OBART06G24520, OBART06G24640, OBART06G24670, OBART06G24680, OBART06G24710, OBART06G24730, OBART06G24740, OBART06G24750, OBART06G24770, OBART06G24830, OBART06G24840, OBART06G24850, OBART06G24880,
OBART06G24890, OBART06G24950, OBART06G24960, OBART06G24970, OBART06G24980, OBART06G25020, OBART06G25050, OBART06G25070, OBART06G25110, OBART06G25140, OBART06G25190, OBART06G25220, OBART06G25250, OBART06G25260, OBART06G25300, OBART06G25310, OBART06G25320, OBART06G25370, OBART06G25380, OBART06G25400, OBART06G25410, OBART06G25490, OBART06G25500, OBART06G25510, OBART06G25530,
OBART06G25560, OBART06G25700, OBART06G25720, OBART06G25750, OBART06G25760, OBART06G25840, OBART06G25970, OBART06G26020, OBART06G26030, OBART06G26040, OBART06G26050, OBART06G26060, OBART06G26100, OBART06G26110, OBART06G26160, OBART06G26190, OBART06G26200, OBART06G26270, OBART06G26290, OBART06G26310, OBART06G26320, OBART06G26330, OBART06G26360, OBART06G26390, OBART06G26400,
OBART06G26440, OBART06G26460, OBART06G26500, OBART06G26540, OBART06G26560, OBART06G26580, OBART06G26590, OBART06G26620, OBART06G26660, OBART06G26690, OBART06G26710, OBART06G26720, OBART06G26740, OBART06G26760, OBART06G26800, OBART06G26810, OBART06G26830, OBART06G26850, OBART06G26930, OBART06G26950, OBART06G26980, OBART06G27020, OBART06G27030, OBART06G27040, OBART06G27050,
OBART06G27060, OBART06G27070, OBART06G27080, OBART06G27100, OBART06G27130, OBART06G27140, OBART06G27150, OBART06G27200, OBART06G27220, OBART06G27250, OBART06G27260, OBART06G27270, OBART06G27280, OBART06G27300, OBART06G27310, OBART06G27320, OBART06G27400, OBART06G27440, OBART06G27450, OBART06G27480, OBART06G27490, OBART06G27520, OBART06G27540, OBART06G27550, OBART06G27570,
OBART06G27590, OBART06G27640, OBART06G27680, OBART06G27690, OBART06G27720, OBART06G27730, OBART06G27780, OBART06G27790, OBART06G27810, OBART06G27850, OBART06G27860, OBART06G27870, OBART06G27900, OBART06G27920, OBART06G27930, OBART06G27940, OBART06G27960, OBART06G28010, OBART06G28030, OBART06G28040, OBART06G28110, OBART06G28140, OBART06G28150, OBART06G28170, OBART06G28210,
OBART06G28220, OBART06G28230, OBART06G28240, OBART06G28270, OBART06G28300, OBART06G28330, OBART06G28380, OBART06G28410, OBART07G00070, OBART07G00080, OBART07G00090, OBART07G00110, OBART07G00120, OBART07G00130, OBART07G00140, OBART07G00180, OBART07G00190, OBART07G00220, OBART07G00240, OBART07G00260, OBART07G00330, OBART07G00360, OBART07G00430, OBART07G00440, OBART07G00470,
OBART07G00540, OBART07G00590, OBART07G00610, OBART07G00640, OBART07G00750, OBART07G00760, OBART07G00780, OBART07G00800, OBART07G00840, OBART07G00850, OBART07G00870, OBART07G00900, OBART07G00920, OBART07G00950, OBART07G00960, OBART07G01000, OBART07G01050, OBART07G01060, OBART07G01070, OBART07G01110, OBART07G01140, OBART07G01150, OBART07G01180, OBART07G01190, OBART07G01280,
OBART07G01300, OBART07G01410, OBART07G01480, OBART07G01570, OBART07G01600, OBART07G01620, OBART07G01630, OBART07G01680, OBART07G01690, OBART07G01700, OBART07G01710, OBART07G01730, OBART07G01740, OBART07G01770, OBART07G01780, OBART07G01800, OBART07G01810, OBART07G01820, OBART07G01870, OBART07G01920, OBART07G01930, OBART07G01950, OBART07G01980, OBART07G02050, OBART07G02070,
OBART07G02140, OBART07G02220, OBART07G02230, OBART07G02250, OBART07G02260, OBART07G02270, OBART07G02290, OBART07G02320, OBART07G02330, OBART07G02340, OBART07G02360, OBART07G02370, OBART07G02380, OBART07G02400, OBART07G02450, OBART07G02470, OBART07G02530, OBART07G02540, OBART07G02630, OBART07G02640, OBART07G02650, OBART07G02730, OBART07G02750, OBART07G02770, OBART07G02780,
OBART07G02790, OBART07G02820, OBART07G02850, OBART07G02890, OBART07G02900, OBART07G02940, OBART07G02950, OBART07G02960, OBART07G02970, OBART07G02980, OBART07G03110, OBART07G03130, OBART07G03150, OBART07G03170, OBART07G03200, OBART07G03210, OBART07G03220, OBART07G03240, OBART07G03260, OBART07G03290, OBART07G03310, OBART07G03320, OBART07G03340, OBART07G03350, OBART07G03360,
OBART07G03370, OBART07G03390, OBART07G03420, OBART07G03450, OBART07G03480, OBART07G03500, OBART07G03510, OBART07G03520, OBART07G03560, OBART07G03610, OBART07G03620, OBART07G03660, OBART07G03670, OBART07G03680, OBART07G03730, OBART07G03770, OBART07G03780, OBART07G03820, OBART07G03840, OBART07G03880, OBART07G03890, OBART07G03910, OBART07G03920, OBART07G03930, OBART07G03990,
OBART07G04000, OBART07G04050, OBART07G04080, OBART07G04090, OBART07G04140, OBART07G04200, OBART07G04210, OBART07G04230, OBART07G04240, OBART07G04310, OBART07G04330, OBART07G04340, OBART07G04350, OBART07G04370, OBART07G04400, OBART07G04430, OBART07G04450, OBART07G04490, OBART07G04510, OBART07G04520, OBART07G04530, OBART07G04550, OBART07G04560, OBART07G04570, OBART07G04590,
OBART07G04620, OBART07G04630, OBART07G04640, OBART07G04660, OBART07G04690, OBART07G04730, OBART07G04760, OBART07G04790, OBART07G04830, OBART07G04890, OBART07G04900, OBART07G04920, OBART07G04960, OBART07G04970, OBART07G04980, OBART07G05000, OBART07G05020, OBART07G05040, OBART07G05060, OBART07G05110, OBART07G05160, OBART07G05170, OBART07G05180, OBART07G05230, OBART07G05250,
OBART07G05260, OBART07G05270, OBART07G05280, OBART07G05320, OBART07G05350, OBART07G05360, OBART07G05370, OBART07G05420, OBART07G05430, OBART07G05490, OBART07G05520, OBART07G05550, OBART07G05560, OBART07G05680, OBART07G05700, OBART07G05770, OBART07G05790, OBART07G05820, OBART07G05830, OBART07G05860, OBART07G05880, OBART07G05890, OBART07G05900, OBART07G05940, OBART07G05980,
OBART07G05990, OBART07G06000, OBART07G06010, OBART07G06030, OBART07G06040, OBART07G06050, OBART07G06060, OBART07G06140, OBART07G06150, OBART07G06170, OBART07G06190, OBART07G06200, OBART07G06220, OBART07G06240, OBART07G06270, OBART07G06290, OBART07G06300, OBART07G06310, OBART07G06320, OBART07G06340, OBART07G06420, OBART07G06440, OBART07G06450, OBART07G06480, OBART07G06500,
OBART07G06580, OBART07G06590, OBART07G06600, OBART07G06630, OBART07G06640, OBART07G06650, OBART07G06660, OBART07G06670, OBART07G06680, OBART07G06720, OBART07G06730, OBART07G06740, OBART07G06820, OBART07G06840, OBART07G06850, OBART07G06930, OBART07G06960, OBART07G06970, OBART07G06990, OBART07G07050, OBART07G07070, OBART07G07110, OBART07G07150, OBART07G07170, OBART07G07180,
OBART07G07230, OBART07G07300, OBART07G07360, OBART07G07390, OBART07G07400, OBART07G07420, OBART07G07430, OBART07G07490, OBART07G07590, OBART07G07600, OBART07G07630, OBART07G07640, OBART07G07670, OBART07G07690, OBART07G07720, OBART07G07740, OBART07G07750, OBART07G07800, OBART07G07810, OBART07G07820, OBART07G07850, OBART07G07860, OBART07G07880, OBART07G07890, OBART07G07900,
OBART07G07980, OBART07G08000, OBART07G08010, OBART07G08030, OBART07G08150, OBART07G08320, OBART07G08330, OBART07G08350, OBART07G08370, OBART07G08380, OBART07G08390, OBART07G08400, OBART07G08410, OBART07G08440, OBART07G08450, OBART07G08480, OBART07G08500, OBART07G08510, OBART07G08520, OBART07G08530, OBART07G08540, OBART07G08550, OBART07G08560, OBART07G08590, OBART07G08600,
OBART07G08610, OBART07G08670, OBART07G08700, OBART07G08720, OBART07G08760, OBART07G08770, OBART07G08870, OBART07G08900, OBART07G08910, OBART07G08930, OBART07G08970, OBART07G09010, OBART07G09040, OBART07G09060, OBART07G09070, OBART07G09110, OBART07G09120, OBART07G09170, OBART07G09190, OBART07G09200, OBART07G09210, OBART07G09250, OBART07G09380, OBART07G09390, OBART07G09420,
OBART07G09450, OBART07G09470, OBART07G09480, OBART07G09510, OBART07G09570, OBART07G09610, OBART07G09640, OBART07G09670, OBART07G09680, OBART07G09690, OBART07G09720, OBART07G09760, OBART07G09770, OBART07G09880, OBART07G09980, OBART07G10010, OBART07G10030, OBART07G10090, OBART07G10140, OBART07G10200, OBART07G10230, OBART07G10280, OBART07G10290, OBART07G10300, OBART07G10370,
OBART07G10420, OBART07G10430, OBART07G10440, OBART07G10540, OBART07G10590, OBART07G10650, OBART07G10700, OBART07G10710, OBART07G10740, OBART07G10770, OBART07G10800, OBART07G10810, OBART07G10830, OBART07G10890, OBART07G10920, OBART07G10950, OBART07G11010, OBART07G11060, OBART07G11070, OBART07G11100, OBART07G11120, OBART07G11130, OBART07G11140, OBART07G11160, OBART07G11200,
OBART07G11210, OBART07G11290, OBART07G11310, OBART07G11370, OBART07G11420, OBART07G11430, OBART07G11460, OBART07G11470, OBART07G11480, OBART07G11500, OBART07G11610, OBART07G11690, OBART07G11720, OBART07G11740, OBART07G11780, OBART07G11900, OBART07G11950, OBART07G11990, OBART07G12000, OBART07G12010, OBART07G12070, OBART07G12100, OBART07G12110, OBART07G12150, OBART07G12180,
OBART07G12200, OBART07G12210, OBART07G12230, OBART07G12250, OBART07G12260, OBART07G12290, OBART07G12310, OBART07G12410, OBART07G12500, OBART07G12510, OBART07G12520, OBART07G12550, OBART07G12650, OBART07G12690, OBART07G12780, OBART07G12790, OBART07G12820, OBART07G12830, OBART07G12860, OBART07G12930, OBART07G12940, OBART07G12960, OBART07G12990, OBART07G13000, OBART07G13010,
OBART07G13020, OBART07G13030, OBART07G13060, OBART07G13070, OBART07G13120, OBART07G13230, OBART07G13250, OBART07G13290, OBART07G13330, OBART07G13370, OBART07G13440, OBART07G13450, OBART07G13550, OBART07G13580, OBART07G13630, OBART07G13680, OBART07G13700, OBART07G13760, OBART07G13770, OBART07G13780, OBART07G13800, OBART07G13810, OBART07G13820, OBART07G13870, OBART07G13900,
OBART07G13910, OBART07G13950, OBART07G13960, OBART07G13970, OBART07G13980, OBART07G14000, OBART07G14010, OBART07G14020, OBART07G14050, OBART07G14110, OBART07G14130, OBART07G14150, OBART07G14190, OBART07G14200, OBART07G14220, OBART07G14230, OBART07G14260, OBART07G14270, OBART07G14320, OBART07G14340, OBART07G14410, OBART07G14420, OBART07G14450, OBART07G14460, OBART07G14500,
OBART07G14510, OBART07G14540, OBART07G14570, OBART07G14610, OBART07G14620, OBART07G14630, OBART07G14650, OBART07G14660, OBART07G14700, OBART07G14740, OBART07G14760, OBART07G14770, OBART07G14800, OBART07G14810, OBART07G14830, OBART07G14860, OBART07G15070, OBART07G15110, OBART07G15120, OBART07G15140, OBART07G15150, OBART07G15170, OBART07G15230, OBART07G15290, OBART07G15300,
OBART07G15310, OBART07G15330, OBART07G15340, OBART07G15460, OBART07G15510, OBART07G15520, OBART07G15530, OBART07G15560, OBART07G15570, OBART07G15610, OBART07G15660, OBART07G15670, OBART07G15690, OBART07G15710, OBART07G15720, OBART07G15750, OBART07G15760, OBART07G15770, OBART07G15800, OBART07G15810, OBART07G15820, OBART07G15840, OBART07G15880, OBART07G15890, OBART07G15930,
OBART07G15940, OBART07G15950, OBART07G15980, OBART07G15990, OBART07G16050, OBART07G16060, OBART07G16090, OBART07G16110, OBART07G16120, OBART07G16130, OBART07G16150, OBART07G16160, OBART07G16210, OBART07G16220, OBART07G16230, OBART07G16240, OBART07G16260, OBART07G16290, OBART07G16300, OBART07G16330, OBART07G16350, OBART07G16410, OBART07G16420, OBART07G16480, OBART07G16540,
OBART07G16570, OBART07G16590, OBART07G16630, OBART07G16670, OBART07G16740, OBART07G16800, OBART07G16810, OBART07G16880, OBART07G16910, OBART07G16990, OBART07G17010, OBART07G17090, OBART07G17140, OBART07G17150, OBART07G17170, OBART07G17180, OBART07G17220, OBART07G17250, OBART07G17280, OBART07G17320, OBART07G17330, OBART07G17360, OBART07G17530, OBART07G17540, OBART07G17550,
OBART07G17560, OBART07G17580, OBART07G17590, OBART07G17610, OBART07G17630, OBART07G17680, OBART07G17720, OBART07G17750, OBART07G17770, OBART07G17800, OBART07G17820, OBART07G17870, OBART07G17910, OBART07G17920, OBART07G17930, OBART07G18000, OBART07G18020, OBART07G18030, OBART07G18120, OBART07G18150, OBART07G18170, OBART07G18250, OBART07G18270, OBART07G18290, OBART07G18310,
OBART07G18360, OBART07G18390, OBART07G18460, OBART07G18470, OBART07G18480, OBART07G18530, OBART07G18540, OBART07G18570, OBART07G18580, OBART07G18590, OBART07G18610, OBART07G18630, OBART07G18640, OBART07G18660, OBART07G18740, OBART07G18790, OBART07G18830, OBART07G18850, OBART07G18890, OBART07G18940, OBART07G18970, OBART07G18990, OBART07G19040, OBART07G19160, OBART07G19170

Regulon: OBART03G05550 targets
